FMN biosynthesis in Emergencia timonensis

Class: Cofactor biosynthesis. Proteins placed by automatic annotation (unreviewed entries).

Sub-pathway: FMN from riboflavin (ATP route)
Step 1 of 1: riboflavin kinase (EC 2.7.1.26); FAD synthase (EC 2.7.7.2). Genes: DW099_09055 (A0A415E4D3)
  riboflavin + ATP = FMN + ADP + H(+) [RHEA:14357]
  FMN + ATP + H(+) = FAD + diphosphate [RHEA:17237]
